A KEGG organism pathway
Organism: Bradyrhizobium canariense (Prokaryotes > Bacteria > Alphaproteobacteria > Bradyrhizobium)
Genes are placed on KEGG's reference pathway by orthology. The organism may not use every step.

[Reactions]
  L-Methionine => S-Adenosyl-L-methionine. Orthophosphate + Diphosphate + S-Adenosyl-L-methionine <=> ATP + L-Methionine + H2O (R00177, EC 2.5.1.6). Catalysed by S-adenosylmethionine synthetase: metK (BcanWSM471_26370).
  cis-beta-D-Glucosyl-2-hydroxycinnamate => cis-2-Hydroxycinnamate. cis-beta-D-Glucosyl-2-hydroxycinnamate + H2O <=> cis-2-Hydroxycinnamate + D-Glucose (R04998, EC 3.2.1.21). Catalysed by beta-glucosidase: BcanWSM471_27390.
  3-Dehydroshikimate => 3,5-Dehydroshikimate. 3-Dehydroshikimate + NADP+ <=> 3,5-Dehydroshikimate + NADPH + H+ (R12885, EC 1.1.1.25). Catalysed by shikimate dehydrogenase: BcanWSM471_32495.

This pathway is Biosynthesis of various plant secondary metabolites - Bradyrhizobium canariense.
KEGG pathway bcan00999
Class: Metabolism > Biosynthesis of other secondary metabolites
